Aminoacyl-tRNA synthetases in Leucobacter triazinivorans JW-1

Genome GCF_004208635.1 (Actinomycetota); 21 of 26 orthologous groups present.

- AlaS, Alanyl-tRNA synthetase (COG0013; EC 6.1.1.7): EVS81_RS00145 (WP_130108601.1, 884 aa)
- AsnS, Aspartyl/asparaginyl-tRNA synthetase (COG0017; EC 6.1.1.22): EVS81_RS07545 (WP_240740035.1, 447 aa)
- ArgS, Arginyl-tRNA synthetase (COG0018; EC 6.1.1.19): EVS81_RS04480 (WP_165384184.1, 556 aa)
- CysS, Cysteinyl-tRNA synthetase (COG0215; EC 6.1.1.16): EVS81_RS01220 (WP_130108778.1, 419 aa), EVS81_RS06705 (WP_130109696.1, 502 aa)
- GatA, Asp-tRNAAsn/Glu-tRNAGln amidotransferase A subunit or related amidase (COG0154; EC 6.3.5.7): EVS81_RS01830 (WP_130108876.1, 506 aa), EVS81_RS04570 (WP_130109334.1, 503 aa), EVS81_RS05705 (WP_130109533.1, 467 aa), EVS81_RS09355 (WP_130110156.1, 473 aa), EVS81_RS11030 (WP_130110432.1, 476 aa), EVS81_RS13490 (WP_130110823.1, 571 aa), EVS81_RS13720 (WP_130110861.1, 465 aa)
- GatB, Asp-tRNAAsn/Glu-tRNAGln amidotransferase B subunit (COG0064): EVS81_RS01825 (WP_130108875.1, 504 aa)
- GatC, Asp-tRNAAsn/Glu-tRNAGln amidotransferase C subunit (COG0721): EVS81_RS01835 (WP_130108877.1, 111 aa)
- GRS1, Glycyl-tRNA synthetase (COG0423; EC 6.1.1.14): EVS81_RS08115 (WP_130109935.1, 461 aa)
- HisS, Histidyl-tRNA synthetase (COG0124; EC 6.1.1.21): EVS81_RS03315 (WP_130109123.1, 436 aa)
- IleS, Isoleucyl-tRNA synthetase (COG0060; EC 6.1.1.5): EVS81_RS00785 (WP_130108703.1, 1147 aa)
- LeuS, Leucyl-tRNA synthetase (COG0495; EC 6.1.1.4): EVS81_RS15660 (WP_240740091.1, 822 aa)
- LysU, Lysyl-tRNA synthetase (class II) (COG1190; EC 6.1.1.6): EVS81_RS05595 (WP_130109516.1, 512 aa)
- MetG, Methionyl-tRNA synthetase (COG0143; EC 6.1.1.10): EVS81_RS13165 (WP_130110774.1, 542 aa)
- PheS, Phenylalanyl-tRNA synthetase alpha subunit (COG0016; EC 6.1.1.20): EVS81_RS02500 (WP_130108989.1, 349 aa)
- PheT, Phenylalanyl-tRNA synthetase beta subunit (COG0072; EC 6.1.1.20): EVS81_RS02495 (WP_130108988.1, 874 aa)
- ProS, Prolyl-tRNA synthetase (COG0442; EC 6.1.1.15): EVS81_RS06660 (WP_130109689.1, 588 aa)
- SerS, Seryl-tRNA synthetase (COG0172; EC 6.1.1.11): EVS81_RS11065 (WP_130110439.1, 421 aa)
- TrpS, Tryptophanyl-tRNA synthetase (COG0180; EC 6.1.1.2): EVS81_RS07700 (WP_130109861.1, 340 aa)
- TyrS, Tyrosyl-tRNA synthetase (COG0162; EC 6.1.1.1): EVS81_RS12055 (WP_276319065.1, 437 aa)
- ThrS, Threonyl-tRNA synthetase (COG0441; EC 6.1.1.3): EVS81_RS00655 (WP_240740037.1, 647 aa)
- ValS, Valyl-tRNA synthetase (COG0525; EC 6.1.1.9): EVS81_RS00760 (WP_130108699.1, 862 aa)
Not found in this genome: AspS (COG0173), GlyS (COG0751), GlyQ (COG0752), LysS (COG1384), SepRS (COG2024)
